MapMan bin: Redox homeostasis > ascorbate-based redox regulation > ascorbate metabolism > L-galactose biosynthesis pathway > L-galactono-1,4-lactone dehydrogenase (GLDH)
Species: Trifolium pratense
Database: MapMan bin assignment (PLAZA 5.0)
Identifier: 10.5.6.1.8
Parent bin: Redox homeostasis > ascorbate-based redox regulation > ascorbate metabolism > L-galactose biosynthesis pathway

Genes assigned to this bin (2):
- TPR.G8835
- TPR.G4387
